Organism: Selaginella moellendorffii. Proteins placed by automatic annotation (unreviewed entries).

Sub-pathway: (S)-3-hydroxy-3-methylglutaryl-CoA from 3-isovaleryl-CoA
Step 2 of 3: methylcrotonoyl-CoA carboxylase (EC 6.4.1.4). Genes: SELMODRAFT_267963 (D8RYX1), SELMODRAFT_182941 (D8SV24)
  3-methylbut-2-enoyl-CoA + hydrogencarbonate + ATP = 3-methyl-(2E)-glutaconyl-CoA + ADP + phosphate + H(+) [RHEA:13589]

Pathway: L-leucine degradation (amino-acid degradation) in Selaginella moellendorffii.
